EMBL GEMs Alicycliphilus denitrificans K601: Lipopolysaccharide Biosynthesis / Recycling
Organism: Alicycliphilus denitrificans K601
20 reactions and 15 genes.
The model file names no subsystems; reactions are grouped by the subsystem or pathway that their identifiers have in BiGG, VMH, KEGG or MetaCyc, so a group may be only a fragment of its pathway.

reaction | equation | compartment | EC | gene rule | PMID
KDOPS: 3-deoxy -D-manno-octulosonic -acid 8-phosphate synthase | D-Arabinose 5-phosphate + H2O + Phosphoenolpyruvate -> 3-Deoxy-D-manno-octulosonate 8-phosphate + Phosphate | cytosol | 2.5.1.55 | WP_013517978.1 | -
KDOPP: 3-deoxy-manno-octulosonate-8-phosphatase | H2O + 3-Deoxy-D-manno-octulosonate 8-phosphate -> 3-Deoxy-D-manno-2-octulosonate + Phosphate | cytosol | 3.1.3.45 | WP_013521136.1 | -
KDOCT2: 3-deoxy-manno-octulosonate cytidylyltransferase | CTP + 3-Deoxy-D-manno-2-octulosonate -> CMP-3-deoxy-D-manno-octulosonate + Diphosphate | cytosol | 2.7.7.38 | WP_013519450.1 | -
MOAT: 3-deoxy-D-manno-octulosonic acid transferase | CMP-3-deoxy-D-manno-octulosonate + 2,3,2'3'-Tetrakis(beta-hydroxymyristoyl)-D-glucosaminyl-1,6-beta-D-glucosamine 1,4'-bisphosphate -> CMP + H+ + KDO-lipid IV(A) | cytosol | 2.4.99.12 | WP_013519413.1 | -
MOAT2: 3-deoxy-D-manno-octulosonic acid transferase | CMP-3-deoxy-D-manno-octulosonate + KDO-lipid IV(A) -> CMP + H+ + KDO(2)-lipid IV(A) | cytosol | 2.4.99.13 | WP_013519413.1 | -
EDTXS1: Endotoxin Synthesis (lauroyl transferase) | Dodecanoyl-ACP (n-C12:0ACP) + KDO(2)-lipid IV(A) -> Acyl carrier protein + KDO(2)-lipid IV(A) with laurate | cytosol | 2.3.1.241 | WP_041701262.1 | -
UAGAAT: UDP-N-acetylglucosamine acyltransferase | (R)-3-Hydroxytetradecanoyl-[acyl-carrier protein] + UDP-N-acetyl-D-glucosamine <-> Acyl carrier protein + UDP-3-O-(3-hydroxytetradecanoyl)-N-acetylglucosamine | cytosol | 2.3.1.129 | WP_013518351.1 or (WP_003058049.1 and WP_013518351.1) | -
UHGADA: UDP-3-O-acetylglucosamine deacetylase | H2O + UDP-3-O-(3-hydroxytetradecanoyl)-N-acetylglucosamine -> Acetate + UDP-3-O-(3-hydroxytetradecanoyl)-D-glucosamine | cytosol | 3.5.1.108 | WP_013520488.1 | -
U23GAAT: UDP-3-O-(3-hydroxymyristoyl)glucosamine acyltransferase | (R)-3-Hydroxytetradecanoyl-[acyl-carrier protein] + UDP-3-O-(3-hydroxytetradecanoyl)-D-glucosamine -> Acyl carrier protein + H+ + UDP-2,3-bis(3-hydroxytetradecanoyl)glucosamine | cytosol | 2.3.1.191 | WP_013518349.1 | -
LPADSS: Lipid A disaccaride synthase | 2,3-Bis(3-hydroxytetradecanoyl)-beta-D-glucosaminyl 1-phosphate + UDP-2,3-bis(3-hydroxytetradecanoyl)glucosamine -> H+ + Lipid A Disaccharide + UDP | cytosol | 2.4.1.182 | WP_013518352.1 | -
TDSK: Tetraacyldisaccharide 4'kinase | ATP + Lipid A Disaccharide -> ADP + H+ + 2,3,2'3'-Tetrakis(beta-hydroxymyristoyl)-D-glucosaminyl-1,6-beta-D-glucosamine 1,4'-bisphosphate | cytosol | 2.7.1.130 | WP_013519448.1 | -
USHD: UDP-sugar hydrolase | H2O + UDP-2,3-bis(3-hydroxytetradecanoyl)glucosamine -> 2 H+ + 2,3-Bis(3-hydroxytetradecanoyl)-beta-D-glucosaminyl 1-phosphate + UMP | cytosol | 3.6.1.54 | WP_013722138.1 | -
EDTXS2: Endotoxin Synthesis (myristoyl transferase) | KDO(2)-lipid IV(A) with laurate + Myristoyl-ACP (n-C14:0ACP) -> Acyl carrier protein + KDO(2)-lipid (A) | cytosol | 2.3.1.243 | - | -
LIPAabcpp: Lipid A transport via ABC system (periplasm) | ATP [cytosol] + H2O [cytosol] + KDO(2)-lipid (A) [cytosol] -> ADP [cytosol] + H+ [cytosol] + Phosphate [cytosol] + KDO(2)-lipid (A) [periplasm] | several | - | WP_013518499.1 or WP_013721446.1 | -
PETNT161pp: Phosphoethanolamine transferase (c-C16:1) | KDO(2)-lipid (A) + Phosphatidylethanolamine (dihexadec-9enoyl, n-C16:1) -> 1,2-Diacyl-sn-glycerol (dihexadec-9-enoyl, n-C16:1) + Phosphoethanolamine KDO(2)-lipid (A) | periplasm | - | WP_013722208.1 | -
ENLIPAtex: Phosphoethanolamine lipid A transport via vector (periplasm to extracellular) | Phosphoethanolamine KDO(2)-lipid (A) [periplasm] -> Phosphoethanolamine KDO(2)-lipid (A) [extracellular space] | several | - | - | -
OGLT: Galactosyltransferase LPS O antigen biosynthesis | Undecaprenyl phosphate + UDPgalactose -> UMP + Undecaprenyl-diphosphate-galactose | cytosol | - | - | -
ORLT: Rhamnosyl transferase LPS O antigen biosynthesis | DTDP-L-rhamnose + Undecaprenyl-diphosphate-galactose -> DTDP + H+ + Undecaprenyl-diphosphate-galactose-rhamnose | cytosol | - | - | -
OMLT: Mannosyl transferase LPS O antigen biosynthesis | GDP-D-mannose + Undecaprenyl-diphosphate-galactose-rhamnose -> GDP + H+ + Undecaprenyl-diphosphate-galactose-rhamnose-mannose | cytosol | - | - | -
OALT: Abequosyl transferase LPS O antigen biosynthesis | Undecaprenyl-diphosphate-galactose-rhamnose-mannose + CDP-abequose -> CDP + H+ + Undecaprenyl diphosphate galactose-rhamnose-mannose-abequose | cytosol | - | - | -

Genes: WP_041701262.1, WP_013519450.1, WP_013521136.1, WP_013517978.1, WP_013518499.1, WP_013721446.1, WP_013518352.1, WP_013519413.1, WP_013722208.1, WP_013519448.1, WP_013518349.1, WP_013518351.1, WP_003058049.1, WP_013520488.1, WP_013722138.1